Glycolysis in Pseudarthrobacter siccitolerans

Class: Carbohydrate degradation. Proteins placed by automatic annotation (unreviewed entries).

Sub-pathway: D-glyceraldehyde 3-phosphate and glycerone phosphate from D-glucose
Step 2 of 4: glucose-6-phosphate isomerase (EC 5.3.1.9). Genes: pgi (ARTSIC4J27_2377, A0A024H3S1)
  alpha-D-glucose 6-phosphate = beta-D-fructose 6-phosphate [RHEA:11816]
Step 3 of 4: 6-phosphofructokinase (EC 2.7.1.11). Genes: pfp (ARTSIC4J27_1211, A0A024GZR2)
  beta-D-fructose 6-phosphate + ATP = beta-D-fructose 1,6-bisphosphate + ADP + H(+) [RHEA:16109]
Step 4 of 4: fructose-bisphosphate aldolase (EC 4.1.2.13). Genes: fbaA (ARTSIC4J27_3647, A0A024H7A7)
  beta-D-fructose 1,6-bisphosphate = D-glyceraldehyde 3-phosphate + dihydroxyacetone phosphate [RHEA:14729]

Sub-pathway: D-glyceraldehyde 3-phosphate from glycerone phosphate
Step 1 of 1: triose-phosphate isomerase (EC 5.3.1.1). Genes: tpiA (ARTSIC4J27_1943, A0A024H1Y7), tpiA (ARTSIC4J27_2383, A0A024H2L1)
  D-glyceraldehyde 3-phosphate = dihydroxyacetone phosphate [RHEA:18585]

Sub-pathway: pyruvate from D-glyceraldehyde 3-phosphate
Step 2 of 5: phosphoglycerate kinase (EC 2.7.2.3). Genes: pgk (ARTSIC4J27_2384, A0A024H3W1)
  (2R)-3-phosphoglycerate + ATP = (2R)-3-phospho-glyceroyl phosphate + ADP [RHEA:14801]
Step 3 of 5: phosphoglycerate mutase (2,3-diphosphoglycerate-dependent) (EC 5.4.2.11); phosphoglycerate mutase (2,3-diphosphoglycerate-independent) (EC 5.4.2.12). Genes: gpmA (ARTSIC4J27_3440, A0A024H5M8)
  (2R)-2-phosphoglycerate = (2R)-3-phosphoglycerate [RHEA:15901]
Step 4 of 5: phosphopyruvate hydratase (EC 4.2.1.11). Genes: eno (ARTSIC4J27_3016, A0A024H4X8)
  (2R)-2-phosphoglycerate = phosphoenolpyruvate + H2O [RHEA:10164]
Step 5 of 5: pyruvate kinase (EC 2.7.1.40). Genes: pyk (ARTSIC4J27_2498, A0A024H449)
  pyruvate + ATP = phosphoenolpyruvate + ADP + H(+) [RHEA:18157]
